Organism: Solanum tuberosum
Source: MapMan bin assignment (PLAZA 5.0)

Genes assigned to this bin (2):
- LOC102605871 (DNA polymerase delta subunit 4-like)
- LOC102606360 (uncharacterized LOC102606360)

MapMan bin: Cell cycle organisation > DNA replication > elongation > DNA polymerase delta complex > component POLD4
Identifier: 13.2.3.2.4
Parent bin: Cell cycle organisation > DNA replication > elongation > DNA polymerase delta complex
